Ubiquinone and other terpenoid-quinone biosynthesis - Serratia sarumanii
KEGG pathway ssar00130
Organism: Serratia sarumanii (Prokaryotes > Bacteria > Enterobacteria > Serratia)
Derived from the reference map by orthology, which does not show that the pathway is active here.
Only part of this genome's gene assignments is listed here.
Class: Metabolism > Metabolism of cofactors and vitamins

Ubiquinone (UQ), also called coenzyme Q, and plastoquinone (PQ) are electron carriers in oxidative phosphorylation and photosynthesis, respectively. The quinoid nucleus of ubiquinone is derived from the shikimate pathway; 4-hydroxybenzoate is directly formed from chorismate in bacteria, while it can be formed from either chorismate or tyrosine in yeast. The following biosynthesis of terpenoid moiety involves reactions of prenylation, decarboxylation, and three hydroxylations alternating with three methylations. The order of these reactions are somewhat different between bacteria and yeast. Phylloquinone (vitamin K1), menaquinone (vitamin K2), and tocopherol (vitamin E) are fat-soluble vitamins. Phylloquinone is a compound present in all photosynthetic plants serving as a cofactor for photosystem I-mediated electron transport. Menaquinone is an obligatory component of the electron-transfer pathway in bacteria.

Ubiquinone biosynthesis, prokaryotes, chorismate (+ polyprenyl-PP) => ubiquinol (module M00117, complete in this genome)
(1) Chorismate <=> 4-Hydroxybenzoate. 4-Hydroxybenzoate + Pyruvate <=> Chorismate (R01302, EC 4.1.3.40). Catalysed by chorismate lyase: ubiC (SSARUM_004326).
(2) 4-Hydroxybenzoate + all-trans-Polyprenyl diphosphate => 4-Hydroxy-3-polyprenylbenzoate. all-trans-Polyprenyl diphosphate + 4-Hydroxybenzoate <=> 4-Hydroxy-3-polyprenylbenzoate + Diphosphate (R05000, EC 2.5.1.39). Catalysed by 4-hydroxybenzoate polyprenyltransferase: ubiA (SSARUM_004325).
(3) 4-Hydroxy-3-polyprenylbenzoate => 2-Polyprenylphenol. 2-Polyprenylphenol + CO2 <=> 4-Hydroxy-3-polyprenylbenzoate (R04985, EC 4.1.1.98). Catalysed by 4-hydroxy-3-polyprenylbenzoate decarboxylase: ubiD (SSARUM_000215); flavin prenyltransferase: SSARUM_003309.
(4) 2-Polyprenylphenol => 2-Polyprenyl-6-hydroxyphenol. 2-Polyprenylphenol + NADPH + H+ + Oxygen <=> 2-Polyprenyl-6-hydroxyphenol + NADP+ + H2O (R08768, EC 1.14.13.240). Catalysed by 2-polyprenylphenol 6-hydroxylase: ubiI (SSARUM_003915).
(5) 2-Polyprenyl-6-hydroxyphenol => 2-Polyprenyl-6-methoxyphenol. 2-Polyprenyl-6-hydroxyphenol + S-Adenosyl-L-methionine <=> 2-Polyprenyl-6-methoxyphenol + S-Adenosyl-L-homocysteine (R08769, EC 2.1.1.222). Catalysed by 2-polyprenyl-6-hydroxyphenyl methylase / 3-demethylubiquinone-9 3-methyltransferase: ubiG (SSARUM_003248).
(6) 2-Polyprenyl-6-methoxyphenol => 2-Methoxy-6-all-trans-polyprenyl-1,4-benzoquinol. 2-Polyprenyl-6-methoxyphenol + Oxygen <=> 2-Methoxy-6-all-trans-polyprenyl-1,4-benzoquinol + H2O (R12658, EC 1.14.13.-). Catalysed by 2-octaprenyl-6-methoxyphenol hydroxylase: ubiH (SSARUM_003916).
(7) 2-Methoxy-6-all-trans-polyprenyl-1,4-benzoquinol => 5-Methoxy-2-methyl-3-(all-trans-polyprenyl)benzene-1,4-diol. S-Adenosyl-L-methionine + 2-Methoxy-6-all-trans-polyprenyl-1,4-benzoquinol <=> S-Adenosyl-L-homocysteine + 5-Methoxy-2-methyl-3-(all-trans-polyprenyl)benzene-1,4-diol (R09737, EC 2.1.1.201). Catalysed by demethylmenaquinone methyltransferase / 2-methoxy-6-polyprenyl-1,4-benzoquinol methylase: ubiE (SSARUM_000205).
(8) 5-Methoxy-2-methyl-3-(all-trans-polyprenyl)benzene-1,4-diol => 3-Demethylubiquinol. 5-Methoxy-2-methyl-3-(all-trans-polyprenyl)benzene-1,4-diol + Reduced acceptor + Oxygen <=> 3-Demethylubiquinol + Acceptor + H2O (R12067, EC 1.14.99.60). Catalysed by 3-demethoxyubiquinol 3-hydroxylase: ubiF (SSARUM_001125).
(9) 3-Demethylubiquinol => Ubiquinol. S-Adenosyl-L-methionine + 3-Demethylubiquinol <=> S-Adenosyl-L-homocysteine + Ubiquinol (R12657, EC 2.1.1.64). Catalysed by 2-polyprenyl-6-hydroxyphenyl methylase / 3-demethylubiquinone-9 3-methyltransferase: ubiG.

Menaquinone biosynthesis, chorismate (+ polyprenyl-PP) => menaquinol (module M00116, partly present)
(1) Chorismate <=> Isochorismate (R01717, EC 5.4.4.2). Catalysed by isochorismate synthase: SSARUM_000284, SSARUM_003084.
(2) Isochorismate => 2-Succinyl-5-enolpyruvyl-6-hydroxy-3-cyclohexene-1-carboxylate. Isochorismate + 2-Oxoglutarate <=> 2-Succinyl-5-enolpyruvyl-6-hydroxy-3-cyclohexene-1-carboxylate + CO2 (R08165, EC 2.2.1.9). Catalysed by 2-succinyl-5-enolpyruvyl-6-hydroxy-3-cyclohexene-1-carboxylate synthase: menD (SSARUM_003262).
(3) 2-Succinyl-5-enolpyruvyl-6-hydroxy-3-cyclohexene-1-carboxylate => (1R,6R)-6-Hydroxy-2-succinylcyclohexa-2,4-diene-1-carboxylate. 2-Succinyl-5-enolpyruvyl-6-hydroxy-3-cyclohexene-1-carboxylate <=> (1R,6R)-6-Hydroxy-2-succinylcyclohexa-2,4-diene-1-carboxylate + Pyruvate (R08166, EC 4.2.99.20). Catalysed by 2-succinyl-6-hydroxy-2,4-cyclohexadiene-1-carboxylate synthase: menH (SSARUM_003261).
(4) (1R,6R)-6-Hydroxy-2-succinylcyclohexa-2,4-diene-1-carboxylate => 2-Succinylbenzoate. 2-Succinylbenzoate + H2O <=> (1R,6R)-6-Hydroxy-2-succinylcyclohexa-2,4-diene-1-carboxylate (R04031, EC 4.2.1.113). Catalysed by o-succinylbenzoate synthase: menC (SSARUM_003259).
(5) 2-Succinylbenzoate => 2-Succinylbenzoyl-CoA. ATP + 2-Succinylbenzoate + CoA <=> AMP + Diphosphate + 2-Succinylbenzoyl-CoA (R04030, EC 6.2.1.26). Catalysed by o-succinylbenzoate---CoA ligase: menE (SSARUM_003258).
(6) 2-Succinylbenzoyl-CoA <=> 1,4-Dihydroxy-2-naphthoyl-CoA. 2-Succinylbenzoyl-CoA <=> 1,4-Dihydroxy-2-naphthoyl-CoA + H2O (R07263, EC 4.1.3.36). Catalysed by naphthoate synthase: menB (SSARUM_003260).
(7) 1,4-Dihydroxy-2-naphthoyl-CoA => 1,4-Dihydroxy-2-naphthoate. 1,4-Dihydroxy-2-naphthoyl-CoA + H2O <=> 1,4-Dihydroxy-2-naphthoate + CoA (R07262, EC 3.1.2.28). Catalysed by 1,4-dihydroxy-2-naphthoyl-CoA hydrolase: menI (SSARUM_002101).
(8) 1,4-Dihydroxy-2-naphthoate + all-trans-Polyprenyl diphosphate => Demethylmenaquinol. all-trans-Polyprenyl diphosphate + 1,4-Dihydroxy-2-naphthoate <=> Demethylmenaquinol + Diphosphate + CO2 (R10757, EC 2.5.1.74). Catalysed by 1,4-dihydroxy-2-naphthoate polyprenyltransferase: SSARUM_004654.
(9) Demethylmenaquinol => Menaquinol. Demethylmenaquinol + S-Adenosyl-L-methionine <=> Menaquinol + S-Adenosyl-L-homocysteine (R09736, EC 2.1.1.163). Catalysed by demethylmenaquinone methyltransferase / 2-methoxy-6-polyprenyl-1,4-benzoquinol methylase: ubiE.

Ubiquinone biosynthesis, O2-independent, prokaryotes, chorismate (+ polyprenyl-PP) => ubiquinol (module M00989, partly present)
(1) Chorismate <=> 4-Hydroxybenzoate. Reaction R01302 (ubiC), as in step 1 of module M00117.
(2) 4-Hydroxybenzoate + all-trans-Polyprenyl diphosphate => 4-Hydroxy-3-polyprenylbenzoate. Reaction R05000 (ubiA), as in step 2 of module M00117.
(3) 4-Hydroxy-3-polyprenylbenzoate => 2-Polyprenylphenol. Reaction R04985 (ubiD, SSARUM_003309), as in step 3 of module M00117.
(4) 2-Polyprenylphenol => 2-Polyprenyl-6-hydroxyphenol. 2-Polyprenylphenol + Prephenate + Acceptor <=> 2-Polyprenyl-6-hydroxyphenol + Phenylpyruvate + CO2 + Reduced acceptor (R13439, EC 1.97.1.15). Catalysed by 2-(all-trans-polyprenyl)phenol 6-hydroxylase (prephenate) UbiU: SSARUM_000401; 2-(all-trans-polyprenyl)phenol 6-hydroxylase (prephenate) UbiV: SSARUM_000400.
(5) 2-Polyprenyl-6-hydroxyphenol => 2-Polyprenyl-6-methoxyphenol. Reaction R08769 (ubiG), as in step 5 of module M00117.
(6) 2-Polyprenyl-6-methoxyphenol => 2-Methoxy-6-all-trans-polyprenyl-1,4-benzoquinol. 2-Polyprenyl-6-methoxyphenol + Prephenate + Acceptor <=> 2-Methoxy-6-all-trans-polyprenyl-1,4-benzoquinol + Phenylpyruvate + CO2 + Reduced acceptor (R13440, EC 1.97.1.15). Catalysed by 2-(all-trans-polyprenyl)phenol 6-hydroxylase (prephenate) UbiU: SSARUM_000401; 2-(all-trans-polyprenyl)phenol 6-hydroxylase (prephenate) UbiV: SSARUM_000400.
(7) 2-Methoxy-6-all-trans-polyprenyl-1,4-benzoquinol => 5-Methoxy-2-methyl-3-(all-trans-polyprenyl)benzene-1,4-diol. Reaction R09737 (ubiE), as in step 7 of module M00117.
(8) 5-Methoxy-2-methyl-3-(all-trans-polyprenyl)benzene-1,4-diol => 3-Demethylubiquinol. 5-Methoxy-2-methyl-3-(all-trans-polyprenyl)benzene-1,4-diol + Prephenate + Acceptor <=> 3-Demethylubiquinol + Phenylpyruvate + CO2 + Reduced acceptor (R13441, EC 1.97.1.15). Catalysed by 2-(all-trans-polyprenyl)phenol 6-hydroxylase (prephenate) UbiU: SSARUM_000401; 2-(all-trans-polyprenyl)phenol 6-hydroxylase (prephenate) UbiV: SSARUM_000400.
(9) 3-Demethylubiquinol => Ubiquinol. Reaction R12657 (ubiG), as in step 9 of module M00117.

Further reactions
- Phylloquinone => Phylloquinol. Phylloquinone + NADH + H+ <=> Phylloquinol + NAD+ (R03816, EC 1.6.5.2). Catalysed by NAD(P)H dehydrogenase (quinone): SSARUM_000874, SSARUM_002379; NAD(P)H dehydrogenase (quinone): SSARUM_001083, wrbA (SSARUM_001740).
- Links 2-Polyprenyl-3-methyl-6-methoxy-1,4-benzoquinone and 2-Polyprenyl-3-methyl-5-hydroxy-6-methoxy-1,4-benzoquinone. 2-Polyprenyl-3-methyl-6-methoxy-1,4-benzoquinone + Reduced acceptor + Oxygen <=> 2-Polyprenyl-3-methyl-5-hydroxy-6-methoxy-1,4-benzoquinone + Acceptor + H2O (R08775, EC 1.14.13.-). Catalysed by 3-demethoxyubiquinol 3-hydroxylase: ubiF.
- Menaquinone => Menaquinol. Menaquinone + H+ + NADH <=> Menaquinol + NAD+ (R02964, EC 1.6.5.2). Catalysed by NAD(P)H dehydrogenase (quinone): SSARUM_000874, SSARUM_002379; NAD(P)H dehydrogenase (quinone): SSARUM_001083, wrbA.
- 2-Polyprenyl-6-methoxyphenol + Oxygen <=> 2-Polyprenyl-6-methoxy-1,4-benzoquinone + H2O (R08773, EC 1.14.13.-). Catalysed by 2-octaprenyl-6-methoxyphenol hydroxylase: ubiH.
- 2-Polyprenyl-6-methoxy-1,4-benzoquinone + S-Adenosyl-L-methionine <=> 2-Polyprenyl-3-methyl-6-methoxy-1,4-benzoquinone + S-Adenosyl-L-homocysteine (R08774). Catalysed by demethylmenaquinone methyltransferase / 2-methoxy-6-polyprenyl-1,4-benzoquinol methylase: ubiE.

Modules complete in this genome
- Ubiquinone biosynthesis, prokaryotes, chorismate (+ polyprenyl-PP) => ubiquinol (M00117)
